Organism: Homo sapiens
Evidence: text mining, prediction, high-throughput screens or automatic expansion of pathway diagrams; not curated as such by hand

Text-mined or predicted regulation:
- E2F4 (Transcription factor E2F4) regulates transcription of [this gene product] [HTRIdb, PAZAR, DoRothEA confidence D; PMID 17531812]
- Transcription factors without a cited paper, each regulates transcription of [this gene product]: ATF1, HMBOX1, IRF2, KLF13, MAF, STAT5B, TFDP1 [ReMap, DoRothEA confidence D]; CTCF, EGR1, FOS, FOXA1, HNF4A, SPI1, STAT1, TFAP2C, ZNF263 [PAZAR, DoRothEA confidence D]; ELF1 [ENCODE-proximal]; ELK1 [HOCOMOCO, ReMap, DoRothEA confidence C]; ETS1 [HOCOMOCO, PAZAR, DoRothEA confidence C]; FOXK2 [ARACNe-GTEx, ReMap, DoRothEA confidence C]; GABPA [ENCODE-proximal, HOCOMOCO, JASPAR, ReMap, DoRothEA confidence C]

Target: TRAPPC10
Identifier: P48553
Protein name: Trafficking protein particle complex subunit 10